One subsystem of EMBL GEMs Thermoflavimicrobium dichotomicum DSM 44778, a genome-scale metabolic model of Thermoflavimicrobium dichotomicum DSM 44778: 11 reactions and 12 genes.
The model file names no subsystems; reactions are grouped by the subsystem or pathway that their identifiers have in BiGG, VMH, KEGG or MetaCyc, so a group may be only a fragment of its pathway.

- Cys-Gly + H2O -> L-Cysteine + Glycine in the cytosol. Alanyl aminopeptidase (cys-gly) (EC 3.4.13.18), encoded by WP_093228356.1 or WP_093228782.1 or WP_093229595.1.
- O-Acetyl-L-serine + Reduced thioredoxin + Thiosulfate <-> Acetate + L-Cysteine + H+ + Sulfite + Oxidized thioredoxin in the cytosol. Cysteine synthase  Thiosulfate (EC 2.5.1.47, 2.5.1.49, 4.2.99.8), encoded by WP_093229858.1.
- L-Cysteine + H2O -> Hydrogen sulfide + Ammonium + Pyruvate in the cytosol. Cysteine Desulfhydrase (EC 4.4.1.8), encoded by WP_093230666.1 or WP_093230803.1 or WP_093230849.1.
- O-Acetyl-L-serine + Hydrogen sulfide -> Acetate + L-Cysteine + H+ in the cytosol. Cysteine synthase (EC 2.5.1.65), encoded by WP_093227097.1 or WP_093228764.1 or WP_093229858.1.
- L-Cysteine -> L-Alanine + Sulfur in the cytosol. Cysteine desulfurase, encoded by WP_093228356.1.
- O-Acetyl-L-serine + Hydrogen sulfide -> Acetate + L-Cysteine in the cytosol. Cysteine synthase (EC 2.5.1.47, 2.5.1.65), encoded by WP_093229858.1.
- 5 H+ + 3 NADPH + Sulfite -> 3 H2O + Hydrogen sulfide + 3 NADP+ in the cytosol. Sulfite reductase  NADPH2 (EC 1.8.1.2), no gene assigned.
- H2O + Adenosine 3',5'-bisphosphate -> AMP + Phosphate in the cytosol. 3',5'-bisphosphate nucleotidase (EC 3.1.3.7), no gene assigned.
- ATP + GTP + H2O + Sulfate -> Adenosine 5'-phosphosulfate + GDP + Phosphate + Diphosphate in the cytosol. Sulfate adenyltransferase (EC 2.7.7.4), encoded by WP_093229954.1.
- Acetyl-CoA + L-Serine <-> O-Acetyl-L-serine + CoA in the cytosol. Serine O-acetyltransferase (EC 2.3.1.30), encoded by WP_093229469.1 or WP_093230046.1.
- O-Acetyl-L-serine + Thiosulfate -> Acetate + S-Sulfo-L-cysteine in the cytosol. O-acetyl-L-serine sulfhydrylase (EC 2.5.1.47), encoded by WP_093229858.1 or WP_093230803.1.

Genes: WP_093229858.1, WP_093228356.1, WP_093228782.1, WP_093229595.1, WP_093230666.1, WP_093230803.1, WP_093230849.1, WP_093227097.1, WP_093228764.1, WP_093229954.1, WP_093229469.1, WP_093230046.1

Subsystem: Cysteine Metabolism